A KEGG organism pathway
Organism: Yersinia rochesterensis (Prokaryotes > Bacteria > Enterobacteria > Yersinia)
Genes are placed on KEGG's reference pathway by orthology. The organism may not use every step.

## Reactions
* 1D-myo-Inositol 3-phosphate => myo-Inositol. 1D-myo-Inositol 3-phosphate + H2O <=> myo-Inositol + Orthophosphate (R01187, EC 3.1.3.25). Catalysed by myo-inositol-1(or 4)-monophosphatase: CH54_1470.
* 1-Phosphatidyl-D-myo-inositol => Inositol 1-phosphate. 1-Phosphatidyl-D-myo-inositol + H2O <=> Inositol 1-phosphate + 1,2-Diacyl-sn-glycerol (R03332, EC 4.6.1.13). Catalysed by 1-phosphatidylinositol phosphodiesterase: CH54_355.
* Inositol 1-phosphate => myo-Inositol. Inositol 1-phosphate + H2O <=> myo-Inositol + Orthophosphate (R01185, EC 3.1.3.25). Catalysed by myo-inositol-1(or 4)-monophosphatase: CH54_1470.
* myo-Inositol <=> 2,4,6/3,5-Pentahydroxycyclohexanone. myo-Inositol + NAD+ <=> 2,4,6/3,5-Pentahydroxycyclohexanone + NADH + H+ (R01183, EC 1.1.1.18). Catalysed by myo-inositol 2-dehydrogenase / D-chiro-inositol 1-dehydrogenase: CH54_2365.
* 2,4,6/3,5-Pentahydroxycyclohexanone <=> 3D-3,5/4-Trihydroxycyclohexane-1,2-dione. 2,4,6/3,5-Pentahydroxycyclohexanone <=> 3D-3,5/4-Trihydroxycyclohexane-1,2-dione + H2O (R02782, EC 4.2.1.44). Catalysed by inosose dehydratase: iolE (CH54_2363).
* 3D-3,5/4-Trihydroxycyclohexane-1,2-dione => 5-Deoxy-D-glucuronate. 3D-3,5/4-Trihydroxycyclohexane-1,2-dione + H2O <=> 5-Deoxy-D-glucuronate (R08603, EC 3.7.1.22). Catalysed by 3D-(3,5/4)-trihydroxycyclohexane-1,2-dione acylhydrolase (decyclizing): iolD (CH54_2366).
* 5-Deoxy-D-glucuronate <=> 2-Deoxy-5-keto-D-gluconic acid (R08503, EC 5.3.1.30). Catalysed by 5-deoxy-glucuronate isomerase: iolB (CH54_2369).
* 2-Deoxy-5-keto-D-gluconic acid => 2-Deoxy-5-keto-D-gluconic acid 6-phosphate. 2-Deoxy-5-keto-D-gluconic acid + ATP <=> 2-Deoxy-5-keto-D-gluconic acid 6-phosphate + ADP (R05661, EC 2.7.1.92). Catalysed by 5-dehydro-2-deoxygluconokinase: iolC (CH54_2367).
* 3-Oxopropanoate => Acetyl-CoA. 3-Oxopropanoate + CoA + NAD+ <=> Acetyl-CoA + CO2 + NADH + H+ (R00705, EC 1.2.1.18, 1.2.1.27). Catalysed by malonate-semialdehyde dehydrogenase (acetylating) / methylmalonate-semialdehyde dehydrogenase: mmsA (CH54_2370).
* 3-Oxopropanoate => Acetyl-CoA. 3-Oxopropanoate + CoA + NADP+ <=> Acetyl-CoA + CO2 + NADPH + H+ (R00706, EC 1.2.1.18). Catalysed by malonate-semialdehyde dehydrogenase (acetylating) / methylmalonate-semialdehyde dehydrogenase: mmsA.
* Glycerone phosphate => D-Glyceraldehyde 3-phosphate. D-Glyceraldehyde 3-phosphate <=> Glycerone phosphate (R01015, EC 5.3.1.1). Catalysed by triosephosphate isomerase (TIM): tpiA (CH54_2674).
* myo-Inositol 4-phosphate => myo-Inositol. myo-Inositol 4-phosphate + H2O <=> myo-Inositol + Orthophosphate (R01186, EC 3.1.3.25). Catalysed by myo-inositol-1(or 4)-monophosphatase: CH54_1470.
* Phytic acid => Inositol 1,2,3,5,6-pentakisphosphate. Phytic acid + H2O <=> Inositol 1,2,3,5,6-pentakisphosphate + Orthophosphate (R03372, EC 3.1.3.26). Catalysed by 4-phytase / acid phosphatase: CH54_831.
* 1D-chiro-Inositol <=> 1-Keto-D-chiro-inositol. 1D-chiro-Inositol + NAD+ <=> 1-Keto-D-chiro-inositol + NADH + H+ (R09951, EC 1.1.1.369). Catalysed by myo-inositol 2-dehydrogenase / D-chiro-inositol 1-dehydrogenase: CH54_2365.
* 1-Keto-D-chiro-inositol <=> 2,4,6/3,5-Pentahydroxycyclohexanone (R09952, EC 5.3.99.11). Catalysed by 2-keto-myo-inositol isomerase: CH54_2371.

The pathway described above: Inositol phosphate metabolism - Yersinia rochesterensis
KEGG pathway ykr00562
Class: Metabolism > Carbohydrate metabolism
